Organism: Homo sapiens
Evidence: text mining, prediction, high-throughput screens or automatic expansion of pathway diagrams; not curated as such by hand

Text-mined or predicted regulation:
Transcription factors without a cited paper, each regulates transcription of [this gene product]: CTCF, E2F4, ETS1, GATA2, MITF, TFAP2C, ZNF263 [PAZAR, DoRothEA confidence D]; E2F5, ZNF197, ZNF766 [ReMap, DoRothEA confidence D]

Intercellular roles and location: intracellular

Target: MRPS25
Identifier: P82663
Protein name: Small ribosomal subunit protein mS25